Organism: Triticum aestivum
Source: MapMan bin assignment (PLAZA 5.0)

Genes assigned to this bin (7):
LOC123127623, LOC123163161, LOC100125727, LOC123164327, LOC100415882, LOC123160238, LOC543418

MapMan bin: Cellular respiration > glycolysis > cytosolic glycolysis > glyceraldehyde 3-phosphate dehydrogenase activities > NAD-dependent glyceraldehyde 3-phosphate dehydrogenase
Identifier: 2.1.1.4.1
Parent bin: Cellular respiration > glycolysis > cytosolic glycolysis > glyceraldehyde 3-phosphate dehydrogenase activities
